# Tyrosine metabolism - Musca domestica (house fly)
KEGG pathway mde00350
Organism: Musca domestica (house fly) (Eukaryotes > Animals > Insects > Diptera)
The steps and any description are KEGG's general ones. This genome's genes are matched to them by orthology.
Class: Metabolism > Amino acid metabolism

Tyrosine degradation, tyrosine => homogentisate (module M00044, complete in this genome):
1. L-Tyrosine <=> 3-(4-Hydroxyphenyl)pyruvate. L-Tyrosine + 2-Oxoglutarate <=> 3-(4-Hydroxyphenyl)pyruvate + L-Glutamate (R00734, EC 2.6.1.1, 2.6.1.5). Catalysed by tyrosine aminotransferase: Tat (101888064); aspartate aminotransferase, cytoplasmic: Got1 (101892419); aspartate aminotransferase, mitochondrial: Got2 (101899900).
2. 3-(4-Hydroxyphenyl)pyruvate => Homogentisate. 3-(4-Hydroxyphenyl)pyruvate + Oxygen <=> Homogentisate + CO2 (R02521, EC 1.13.11.27). Catalysed by 4-hydroxyphenylpyruvate dioxygenase: 101891309.
3. Homogentisate => 4-Maleylacetoacetate. Homogentisate + Oxygen <=> 4-Maleylacetoacetate (R02519, EC 1.13.11.5). Catalysed by homogentisate 1,2-dioxygenase: hgo (101888071).
4. 4-Maleylacetoacetate <=> 4-Fumarylacetoacetate (R03181, EC 5.2.1.2). Catalysed by maleylacetoacetate isomerase: 101892251, 101896099.
5. 4-Fumarylacetoacetate => Acetoacetate + Fumarate. Acetoacetate + Fumarate <=> 4-Fumarylacetoacetate + H2O (R01364, EC 3.7.1.2). Catalysed by fumarylacetoacetase: Faa (101888179).

Catecholamine biosynthesis, tyrosine => dopamine => noradrenaline => adrenaline (module M00042, partly present):
1. L-Tyrosine => 3,4-Dihydroxy-L-phenylalanine. L-Tyrosine + Oxygen <=> 3,4-Dihydroxy-L-phenylalanine + H2O (R00731, EC 1.14.18.1). Catalysed by tyrosinase: 101891047, 101900449, 131804257, 131805895. Alternatively: Tetrahydrobiopterin + L-Tyrosine + Oxygen <=> 3,4-Dihydroxy-L-phenylalanine + Dihydrobiopterin + H2O (R01815, EC 1.14.16.2). Catalysed by tyrosine 3-monooxygenase: ple (101896218).
2. 3,4-Dihydroxy-L-phenylalanine => Dopamine. 3,4-Dihydroxy-L-phenylalanine <=> Dopamine + CO2 (R02080, EC 4.1.1.28). Catalysed by aromatic-L-amino-acid/L-tryptophan decarboxylase: 101900136, 101900311.
3. Dopamine => L-Noradrenaline. Dopamine + 2 Ascorbate + Oxygen <=> L-Noradrenaline + 2 Monodehydroascorbate + H2O (R02535, EC 1.14.17.1). Catalysed by dopamine beta-monooxygenase: Tbh (101897009).
4. L-Noradrenaline => L-Adrenaline. Reaction R02533. No gene is listed for this step.

Further reactions:
  3,4-Dihydroxy-L-phenylalanine => 3,4-Dihydroxyphenylacetaldehyde. 3,4-Dihydroxy-L-phenylalanine + Oxygen + H2O <=> 3,4-Dihydroxyphenylacetaldehyde + CO2 + Ammonia + Hydrogen peroxide (R11916, EC 4.1.1.107). Catalysed by 3,4-dihydroxyphenylacetaldehyde synthase: amd (101888467).
  3,4-Dihydroxyphenylacetaldehyde => 3,4-Dihydroxyphenylacetate. 3,4-Dihydroxyphenylacetaldehyde + NAD+ + H2O <=> 3,4-Dihydroxyphenylacetate + NADH + H+ (R03300, EC 1.2.1.5). Catalysed by aldehyde dehydrogenase (NAD(P)+): Aldh-III (101892180).
  3,4-Dihydroxyphenylacetaldehyde => 3,4-Dihydroxyphenylacetate. 3,4-Dihydroxyphenylacetaldehyde + NADP+ + H2O <=> 3,4-Dihydroxyphenylacetate + NADPH + H+ (R03302, EC 1.2.1.5). Catalysed by aldehyde dehydrogenase (NAD(P)+): Aldh-III.
  L-Dopachrome <=> 5,6-Dihydroxyindole-2-carboxylate (R03673, EC 5.3.3.12). Catalysed by dopachrome tautomerase: 101889119.
  5,6-Dihydroxyindole => Indole-5,6-quinone. 2 5,6-Dihydroxyindole + Oxygen <=> 2 Indole-5,6-quinone + 2 H2O (R04884, EC 1.14.18.1). Catalysed by tyrosinase: 101891047, 101900449, 131804257, 131805895.
  L-Tyrosine => Tyramine. L-Tyrosine <=> Tyramine + CO2 (R00736, EC 4.1.1.28). Catalysed by aromatic-L-amino-acid/L-tryptophan decarboxylase: 101900136, 101900311.
  Tyramine => 4-Hydroxyphenylacetaldehyde. Tyramine + H2O + Oxygen <=> 4-Hydroxyphenylacetaldehyde + Ammonia + Hydrogen peroxide (R02382, EC 1.4.3.4). Catalysed by monoamine oxidase: 101896944, 131803806.
  4-Hydroxyphenylacetaldehyde <=> 4-Hydroxyphenylacetate. 4-Hydroxyphenylacetaldehyde + NAD+ + H2O <=> 4-Hydroxyphenylacetate + NADH + H+ (R02695, EC 1.2.1.5). Catalysed by aldehyde dehydrogenase (NAD(P)+): Aldh-III.
  3-Fumarylpyruvate => Pyruvate + Fumarate. 3-Fumarylpyruvate + H2O <=> Fumarate + Pyruvate (R01085, EC 3.7.1.5). Catalysed by acylpyruvate hydrolase: 101901278.
  4-Hydroxyphenylacetaldehyde <=> 4-Hydroxyphenylacetate. 4-Hydroxyphenylacetaldehyde + NADP+ + H2O <=> 4-Hydroxyphenylacetate + NADPH + H+ (R02697, EC 1.2.1.5). Catalysed by aldehyde dehydrogenase (NAD(P)+): Aldh-III.
  L-Tyrosine => Dopaquinone. 3,4-Dihydroxy-L-phenylalanine + L-Tyrosine + Oxygen <=> Dopaquinone + 3,4-Dihydroxy-L-phenylalanine + H2O (R02078, EC 1.14.18.1). Catalysed by tyrosinase: 101891047, 101900449, 131804257, 131805895.
  Dopamine => 3,4-Dihydroxyphenylacetaldehyde. Dopamine + H2O + Oxygen <=> 3,4-Dihydroxyphenylacetaldehyde + Ammonia + Hydrogen peroxide (R04300, EC 1.4.3.4). Catalysed by monoamine oxidase: 101896944, 131803806.
  3-Methoxytyramine => 3-Methoxy-4-hydroxyphenylacetaldehyde. 3-Methoxytyramine + H2O + Oxygen <=> 3-Methoxy-4-hydroxyphenylacetaldehyde + Hydrogen peroxide + Ammonia (R04890, EC 1.4.3.4). Catalysed by monoamine oxidase: 101896944, 131803806.
  3-Methoxy-4-hydroxyphenylacetaldehyde => Homovanillate. 3-Methoxy-4-hydroxyphenylacetaldehyde + NAD+ + H2O <=> Homovanillate + NADH + H+ (R04888, EC 1.2.1.5). Catalysed by aldehyde dehydrogenase (NAD(P)+): Aldh-III.
  3-Methoxy-4-hydroxyphenylacetaldehyde => Homovanillate. 3-Methoxy-4-hydroxyphenylacetaldehyde + NADP+ + H2O <=> Homovanillate + NADPH + H+ (R04889, EC 1.2.1.5). Catalysed by aldehyde dehydrogenase (NAD(P)+): Aldh-III.
  L-Noradrenaline => 3,4-Dihydroxymandelaldehyde. L-Noradrenaline + H2O + Oxygen <=> 3,4-Dihydroxymandelaldehyde + Ammonia + Hydrogen peroxide (R02532, EC 1.4.3.4). Catalysed by monoamine oxidase: 101896944, 131803806.
  3,4-Dihydroxymandelaldehyde <=> 3,4-Dihydroxymandelate. 3,4-Dihydroxymandelaldehyde + NAD+ + H2O <=> 3,4-Dihydroxymandelate + NADH + H+ (R04882, EC 1.2.1.5). Catalysed by aldehyde dehydrogenase (NAD(P)+): Aldh-III.
  3,4-Dihydroxymandelaldehyde <=> 3,4-Dihydroxymandelate. 3,4-Dihydroxymandelaldehyde + NADP+ + H2O <=> 3,4-Dihydroxymandelate + NADPH + H+ (R04883, EC 1.2.1.5). Catalysed by aldehyde dehydrogenase (NAD(P)+): Aldh-III.
  L-Normetanephrine => 3-Methoxy-4-hydroxyphenylglycolaldehyde. L-Normetanephrine + H2O + Oxygen <=> 3-Methoxy-4-hydroxyphenylglycolaldehyde + Ammonia + Hydrogen peroxide (R04893, EC 1.4.3.4). Catalysed by monoamine oxidase: 101896944, 131803806.
  3-Methoxy-4-hydroxyphenylglycolaldehyde => 3-Methoxy-4-hydroxymandelate. 3-Methoxy-4-hydroxyphenylglycolaldehyde + NAD+ + H2O <=> 3-Methoxy-4-hydroxymandelate + NADH + H+ (R04891, EC 1.2.1.5). Catalysed by aldehyde dehydrogenase (NAD(P)+): Aldh-III.
  3-Methoxy-4-hydroxyphenylglycolaldehyde => 3-Methoxy-4-hydroxymandelate. 3-Methoxy-4-hydroxyphenylglycolaldehyde + NADP+ + H2O <=> 3-Methoxy-4-hydroxymandelate + NADPH + H+ (R04892, EC 1.2.1.5). Catalysed by aldehyde dehydrogenase (NAD(P)+): Aldh-III.
  L-Adrenaline => 3,4-Dihydroxymandelaldehyde. L-Adrenaline + H2O + Oxygen <=> 3,4-Dihydroxymandelaldehyde + Methylamine + Hydrogen peroxide (R02919, EC 1.4.3.4). Catalysed by monoamine oxidase: 101896944, 131803806.
  L-Metanephrine => 3-Methoxy-4-hydroxyphenylglycolaldehyde. L-Metanephrine + H2O + Oxygen <=> 3-Methoxy-4-hydroxyphenylglycolaldehyde + Hydrogen peroxide + Methylamine (R04894, EC 1.4.3.4). Catalysed by monoamine oxidase: 101896944, 131803806.
  3,4-Dihydroxyphenylethyleneglycol <=> 3,4-Dihydroxymandelaldehyde. 3,4-Dihydroxyphenylethyleneglycol + NAD+ <=> 3,4-Dihydroxymandelaldehyde + NADH + H+ (R04880, EC 1.1.1.1). Catalysed by alcohol dehydrogenase: 101900934; S-(hydroxymethyl)glutathione dehydrogenase / alcohol dehydrogenase: Fdh (101888268).

Other genes on the map:
  Tdc2 (101896057): aromatic-L-amino-acid decarboxylase isoform X2 [K22329; EC 4.1.1.25]

Compounds on the reference map, across all species:
Pyruvate; Succinate; L-Tyrosine; Fumarate; Phenol; Acetoacetate; Succinate semialdehyde; 3,4-Dihydroxy-L-phenylalanine; Tyramine; Hydroquinone; Homogentisate; L-Noradrenaline; 2,5-Dihydroxybenzoate; 4-Hydroxyphenylacetate; L-Adrenaline; 4-Coumarate; Dopaquinone; 4-Maleylacetoacetate; 3,5-Diiodo-L-tyrosine; 4-Fumarylacetoacetate; 3,4-Dihydroxyphenylacetate; 3-(4-Hydroxyphenyl)pyruvate; Maleic acid; L-Dopachrome; Thyroxine; Rosmarinate; Maleylpyruvate; N-Methyltyramine; Triiodothyronine; 3-Fumarylpyruvate; 3-Iodo-L-tyrosine; 2-Oxohept-3-enedioate; 4-Chlorophenylacetate; Dopamine; 4-Hydroxyphenylacetaldehyde; (R)-3-(4-Hydroxyphenyl)lactate; 3,4-Dihydroxyphenylacetaldehyde; 3-(3,4-Dihydroxyphenyl)pyruvate; 5-Carboxy-2-oxohept-3-enedioate; 5,6-Dihydroxyindole-2-carboxylate; 5-Carboxymethyl-2-hydroxymuconate; 3-Amino-3-(4-hydroxyphenyl)propanoate; 2-Hydroxy-5-carboxymethylmuconate semialdehyde; 4-(L-Alanin-3-yl)-2-hydroxy-cis,cis-muconate 6-semialdehyde; 5-(L-Alanin-3-yl)-2-hydroxy-cis,cis-muconate 6-semialdehyde; 4-Hydroxyphenylacetyl-CoA; 2-Hydroxy-3-(4-hydroxyphenyl)propenoate; 3,4-Dihydroxyphenylethyleneglycol; 3,4-Dihydroxymandelaldehyde; 5,6-Dihydroxyindole; Indole-5,6-quinone; 3,4-Dihydroxymandelate; 3-Methoxy-4-hydroxyphenylacetaldehyde; Homovanillate; 3-Methoxy-4-hydroxyphenylglycolaldehyde; 3-Methoxy-4-hydroxymandelate; Gentisate aldehyde; 3-Methoxytyramine; L-Metanephrine; L-Normetanephrine; 3-Hydroxyphenylacetate; 3-Methoxy-4-hydroxyphenylethyleneglycol; 4-Hydroxyphenylacetylglutamic acid; p-Hydroxyphenylacetylglycine; 2-Hydroxyhepta-2,4-dienedioate; 2-Carboxy-2,3-dihydro-5,6-dihydroxyindole; 4-Hydroxyphenylethanol; Salidroside; Stizolobate; Stizolobinate; Hordenine; 2,4-Dihydroxyhept-2-enedioate; 3,4-Dihydroxyphenylpropanoate; Cysteinyldopa; Phaeomelanin; Eumelanin; 5,6-Indolequinone-2-carboxylic acid; (R)-3-(3,4-Dihydroxyphenyl)lactate; Atromentin

Modules complete in this genome:
  Tyrosine degradation, tyrosine => homogentisate (M00044)

Related pathways:
  Citrate cycle (TCA cycle); Phenylalanine metabolism; Phenylalanine, tyrosine and tryptophan biosynthesis; Pyruvate metabolism; Butanoate metabolism
